Organism: Corynebacterium provencense. Proteins placed by automatic annotation (unreviewed entries).

Member: glycine hydroxymethyltransferase (EC 2.1.2.1). Genes: glyA1 (Csp1_09530, A0A2Z3YP71)
  (6R)-5,10-methylene-5,6,7,8-tetrahydrofolate + glycine + H2O = (6S)-5,6,7,8-tetrahydrofolate + L-serine [RHEA:15481]
Member: methylenetetrahydrofolate reductase (NADH) (EC 1.5.1.54); methylenetetrahydrofolate reductase [NAD(P)H] (EC 1.5.1.20). Genes: metF (Csp1_16610, A0A2Z3YMY9)
  (6S)-5-methyl-5,6,7,8-tetrahydrofolate + NAD(+) = (6R)-5,10-methylene-5,6,7,8-tetrahydrofolate + NADH + H(+) [RHEA:19821]
Member: methylenetetrahydrofolate dehydrogenase (NADP(+)) (EC 1.5.1.5); methenyltetrahydrofolate cyclohydrolase (EC 3.5.4.9). Genes: folD (Csp1_07060, A0A2Z3YMU6)
  (6R)-5,10-methylene-5,6,7,8-tetrahydrofolate + NADP(+) = (6R)-5,10-methenyltetrahydrofolate + NADPH [RHEA:22812]
  (6R)-5,10-methenyltetrahydrofolate + H2O = (6R)-10-formyltetrahydrofolate + H(+) [RHEA:23700]

Pathway: tetrahydrofolate interconversion (one-carbon metabolism) in Corynebacterium provencense.
